glycolipid desaturation

Organism: Zea mays CML247
Source: MaizeGDB_E2P2_CML247 E2P2 pathway table (computationally predicted pathway/genome database)

Reactions in order:
1. 1-18:1-2-16:0-monogalactosyldiacylglycerol + dioxygen + 2 reduced ferredoxin [iron-sulfur] cluster + 2 H+ => 1-18:2-2-16:0-monogalactosyldiacylglycerol + 2 H2O + 2 oxidized ferredoxin [iron-sulfur] cluster (EC 1.14.19.23; RXN-8294)
   enzyme: acyl-lipid (n+3)-(Z)-desaturase (ferredoxin), encoded by Zm00023ab042640
2. 1-18:2-2-16:0-monogalactosyldiacylglycerol + dioxygen + 2 reduced ferredoxin [iron-sulfur] cluster + 2 H+ => 1-18:3-2-16:0-monogalactosyldiacylglycerol + 2 H2O + 2 oxidized ferredoxin [iron-sulfur] cluster (EC 1.14.19.35; RXN-8295)
   enzyme: sn-2 acyl-lipid omega-3 desaturase (ferredoxin), encoded by Zm00023ab014320, Zm00023ab115060, Zm00023ab407900
3. 1-18:3-2-16:0-monogalactosyldiacylglycerol + dioxygen + 2 reduced ferredoxin [iron-sulfur] cluster + 2 H+ => 1-18:3-2-16:1-monogalactosyldiacylglycerol + 2 H2O + 2 oxidized ferredoxin [iron-sulfur] cluster (EC 1.14.19.42; RXN-8307)
   no enzyme is linked to this step in the database
4. 1-18:2-2-16:0-monogalactosyldiacylglycerol + dioxygen + 2 reduced ferredoxin [iron-sulfur] cluster + 2 H+ => 1-18:2-2-16:1-monogalactosyldiacylglycerol + 2 H2O + 2 oxidized ferredoxin [iron-sulfur] cluster (EC 1.14.19.42; RXN-8304)
   no enzyme is linked to this step in the database
   follows step 1
5. 1-18:1-2-16:0-monogalactosyldiacylglycerol + dioxygen + 2 reduced ferredoxin [iron-sulfur] cluster + 2 H+ => 1-18:1-2-16:1-monogalactosyldiacylglycerol + 2 H2O + 2 oxidized ferredoxin [iron-sulfur] cluster (EC 1.14.19.42; RXN-1728)
   no enzyme is linked to this step in the database
6. 1-18:1-2-16:1-monogalactosyldiacylglycerol + dioxygen + 2 reduced ferredoxin [iron-sulfur] cluster + 2 H+ => 1-18:2-2-16:1-monogalactosyldiacylglycerol + 2 H2O + 2 oxidized ferredoxin [iron-sulfur] cluster (EC 1.14.19.23; RXN-8296)
   no enzyme is linked to this step in the database
7. 1-18:2-2-16:1-monogalactosyldiacylglycerol + dioxygen + 2 reduced ferredoxin [iron-sulfur] cluster + 2 H+ => 1-18:3-2-16:1-monogalactosyldiacylglycerol + 2 H2O + 2 oxidized ferredoxin [iron-sulfur] cluster (EC 1.14.19.35; RXN-8297)
   no enzyme is linked to this step in the database
   follows step 4
8. 1-18:3-2-16:1-monogalactosyldiacylglycerol + dioxygen + 2 reduced ferredoxin [iron-sulfur] cluster + 2 H+ => 1-18:3-2-16:2-monogalactosyldiacylglycerol + 2 H2O + 2 oxidized ferredoxin [iron-sulfur] cluster (EC 1.14.19.23; RXN-8308)
   no enzyme is linked to this step in the database
   follows step 3
9. 1-18:1-2-16:1-monogalactosyldiacylglycerol + dioxygen + 2 reduced ferredoxin [iron-sulfur] cluster + 2 H+ => 1-18:1-2-16:2-monogalactosyldiacylglycerol + 2 H2O + 2 oxidized ferredoxin [iron-sulfur] cluster (EC 1.14.19.23; RXN-8302)
   no enzyme is linked to this step in the database
   follows step 5
10. 1-18:1-2-16:2-monogalactosyldiacylglycerol + dioxygen + 2 reduced ferredoxin [iron-sulfur] cluster + 2 H+ => 1-18:2-2-16:2-monogalactosyldiacylglycerol + 2 H2O + 2 oxidized ferredoxin [iron-sulfur] cluster (EC 1.14.19.23; RXN-8298)
   no enzyme is linked to this step in the database
11. 1-18:2-2-16:2-monogalactosyldiacylglycerol + dioxygen + 2 reduced ferredoxin [iron-sulfur] cluster + 2 H+ => 1-18:3-2-16:2-monogalactosyldiacylglycerol + 2 H2O + 2 oxidized ferredoxin [iron-sulfur] cluster (EC 1.14.19.35; RXN-8299)
   no enzyme is linked to this step in the database
12. 1-18:3-2-16:2-monogalactosyldiacylglycerol + dioxygen + 2 reduced ferredoxin [iron-sulfur] cluster + 2 H+ => 1-18:3-2-16:3-monogalactosyldiacylglycerol + 2 H2O + 2 oxidized ferredoxin [iron-sulfur] cluster (EC 1.14.19.35; RXN-8309)
   no enzyme is linked to this step in the database
   follows step 8
13. 1-18:1-2-16:2-monogalactosyldiacylglycerol + dioxygen + 2 reduced ferredoxin [iron-sulfur] cluster + 2 H+ => 1-18:1-2-16:3-monogalactosyldiacylglycerol + 2 H2O + 2 oxidized ferredoxin [iron-sulfur] cluster (EC 1.14.19.35; RXN-8303)
   no enzyme is linked to this step in the database
   follows step 9
14. 1-18:1-2-16:3-monogalactosyldiacylglycerol + dioxygen + 2 reduced ferredoxin [iron-sulfur] cluster + 2 H+ => 1-18:2-2-16:3-monogalactosyldiacylglycerol + 2 H2O + 2 oxidized ferredoxin [iron-sulfur] cluster (EC 1.14.19.23; RXN-8300)
   no enzyme is linked to this step in the database
15. 1-18:2-2-16:1-monogalactosyldiacylglycerol + dioxygen + 2 reduced ferredoxin [iron-sulfur] cluster + 2 H+ => 1-18:2-2-16:2-monogalactosyldiacylglycerol + 2 H2O + 2 oxidized ferredoxin [iron-sulfur] cluster (EC 1.14.19.23; RXN-8305)
   no enzyme is linked to this step in the database
   follows step 4
16. 1-18:2-2-16:2-monogalactosyldiacylglycerol + dioxygen + 2 reduced ferredoxin [iron-sulfur] cluster + 2 H+ => 1-18:2-2-16:3-monogalactosyldiacylglycerol + 2 H2O + 2 oxidized ferredoxin [iron-sulfur] cluster (EC 1.14.19.35; RXN-8306)
   no enzyme is linked to this step in the database
   follows step 10
17. 1-18:2-2-16:3-monogalactosyldiacylglycerol + dioxygen + 2 reduced ferredoxin [iron-sulfur] cluster + 2 H+ => 1-18:3-2-16:3-monogalactosyldiacylglycerol + 2 H2O + 2 oxidized ferredoxin [iron-sulfur] cluster (EC 1.14.19.35; RXN-8301)
   no enzyme is linked to this step in the database
   follows step 14
18. 1-18:2-2-18:2-monogalactosyldiacylglycerol + dioxygen + 2 reduced ferredoxin [iron-sulfur] cluster + 2 H+ => 1-18:3-2-18:2-monogalactosyldiacylglycerol + 2 H2O + 2 oxidized ferredoxin [iron-sulfur] cluster (EC 1.14.19.35; RXN-8366)
   no enzyme is linked to this step in the database
19. 1-18:3-2-18:2-monogalactosyldiacylglycerol + dioxygen + 2 reduced ferredoxin [iron-sulfur] cluster + 2 H+ => 1-18:3-2-18:3-monogalactosyldiacylglycerol + 2 H2O + 2 oxidized ferredoxin [iron-sulfur] cluster (EC 1.14.99.35; RXN-8369)
   no enzyme is linked to this step in the database
20. 1-18:2-2-18:2-monogalactosyldiacylglycerol + dioxygen + 2 reduced ferredoxin [iron-sulfur] cluster + 2 H+ => 1-18:2-2-18:3-monogalactosyldiacylglycerol + 2 H2O + 2 oxidized ferredoxin [iron-sulfur] cluster (EC 1.14.19.35; RXN-8367)
   no enzyme is linked to this step in the database
21. 1-18:2-2-18:3-monogalactosyldiacylglycerol + dioxygen + 2 reduced ferredoxin [iron-sulfur] cluster + 2 H+ => 1-18:3-2-18:3-monogalactosyldiacylglycerol + 2 H2O + 2 oxidized ferredoxin [iron-sulfur] cluster (EC 1.14.19.35; RXN-8368)
   no enzyme is linked to this step in the database
22. 1-18:1-2-16:0-digalactosyldiacylglycerol + dioxygen + 2 reduced ferredoxin [iron-sulfur] cluster + 2 H+ => 1-18:2-2-16:0-digalactosyldiacylglycerol + 2 H2O + 2 oxidized ferredoxin [iron-sulfur] cluster (EC 1.14.19.23; RXN-8363)
   no enzyme is linked to this step in the database
23. 1-18:2-2-16:0-digalactosyldiacylglycerol + dioxygen + a reduced two electron carrier => 1-18:3-2-16:0-digalactosyldiacylglycerol + 2 H2O + an oxidized electron carrier (EC 1.14.19.35; RXN-8364)
   no enzyme is linked to this step in the database
24. 1-18:2-2-18:2-digalactosyldiacylglycerol + dioxygen + 2 reduced ferredoxin [iron-sulfur] cluster + 2 H+ => 1-18:2-2-18:3-digalactosyldiacylglycerol + 2 H2O + 2 oxidized ferredoxin [iron-sulfur] cluster (EC 1.14.19.35; RXN-8313)
   no enzyme is linked to this step in the database
25. 1-18:2-2-18:3-digalactosyldiacylglycerol + dioxygen + 2 reduced ferredoxin [iron-sulfur] cluster + 2 H+ => 1-18:3-2-18:3-digalactosyldiacylglycerol + 2 H2O + 2 oxidized ferredoxin [iron-sulfur] cluster (EC 1.14.19.35; RXN-8314)
   no enzyme is linked to this step in the database
26. 1-18:2-2-18:2-digalactosyldiacylglycerol + dioxygen + 2 reduced ferredoxin [iron-sulfur] cluster + 2 H+ => 1-18:3-2-18:2-digalactosyldiacylglycerol + 2 H2O + 2 oxidized ferredoxin [iron-sulfur] cluster (EC 1.14.19.35; RXN-8310)
   no enzyme is linked to this step in the database
27. 1-18:3-2-18:2-digalactosyldiacylglycerol + dioxygen + 2 reduced ferredoxin [iron-sulfur] cluster + 2 H+ => 1-18:3-2-18:3-digalactosyldiacylglycerol + 2 H2O + 2 oxidized ferredoxin [iron-sulfur] cluster (EC 1.14.19.35; RXN-8311)
   no enzyme is linked to this step in the database
28. 1-16:0-2-18:2-digalactosyldiacylglycerol + dioxygen + 2 reduced ferredoxin [iron-sulfur] cluster + 2 H+ => 1-16:0-2-18:3-digalactosyldiacylglycerol + 2 H2O + 2 oxidized ferredoxin [iron-sulfur] cluster (EC 1.14.19.35; RXN-8365)
   no enzyme is linked to this step in the database

Genes (4): Zm00023ab042640, Zm00023ab014320, Zm00023ab115060, Zm00023ab407900

Identifier: PWY-782
Synonyms: fatty acid desaturation; polyunsaturated glycolipid biosynthesis
Pathway class: Glycolipid Biosynthesis
Linked pathways: 1-18:2-2-18:2-monogalactosyldiacylglycerol -> galactolipid biosynthesis I; 1-16:0-2-18:2-digalactosyldiacylglycerol -> galactolipid biosynthesis I; 1-18:1-2-16:0-digalactosyldiacylglycerol -> galactolipid biosynthesis I; 1-18:2-2-18:2-digalactosyldiacylglycerol -> galactolipid biosynthesis I; 1-18:1-2-16:0-monogalactosyldiacylglycerol -> galactolipid biosynthesis I
Evidence in the reference record: computational

Summary (from the reference record of this pathway):
Fatty acids constitute a major component of plant membranes in the form of glycerolipids, mainly phosphoglycerolipids and glycosylglycerolipids. The majority of them have C16 or C18 carbon chains and are attached to the sn-1 and sn-2 positions of the glycerol backbone. In Arabidopsis, the major fatty acids are C16:0, C16:1, C16:2, C16:3, C18:1, C18:2, and C18:3. Unsaturated fatty acids are significant to membrane functions such as photosynthesis and cold tolerance. C16:3 and C18:3 together make up more than 90% of the fatty acid content of monogalactosyldiacylglycerol (MGDG), a major glycosylglycerolipid of leaf chloroplast membranes. C18:1 is desaturated from C18:0 in the form of stearoyl-ACP (oleate biosynthesis I (plants)) and is subsequently incorporated into glycerolipids. The rest of the unsaturated fatty acids, C16:1, C16:2, C16:3, C18:2 and C18:3, on the other hand, are desaturated from C16:0 or C18:1 after C16:0 and C18:1 are incorporated into glycerolipids. These latter desaturation processes are catalyzed by membrane-bound fatty acid desaturases, and occur in chloroplasts and ER. Fatty acid desaturation is best studied in Arabidopsis using desaturase mutants. The depicted glycosylglyceride desaturation pathway illustrates the biosynthesis of 18:3-16:3-MGDG and 18:3-18:3-DGDG, the two most abundant glycosylglycerolipid found in chloroplast membranes. It is noteworthy that desaturation occurs on both sn-1 and sn-2 acyl chains, and that the order of the desaturation steps on one chain versus the other is not known. Here, all the possible steps are presented.
